MapMan bin: Amino acid metabolism > biosynthesis > serine family > non-photorespiratory serine > phosphoserine aminotransferase
Species: Trifolium pratense
Database: MapMan bin assignment (PLAZA 5.0)
Identifier: 4.1.4.1.2
Parent bin: Amino acid metabolism > biosynthesis > serine family > non-photorespiratory serine

Genes assigned to this bin (2):
- TPR.G18309
- TPR.G25131
